One subsystem of AGORA2 Alistipes onderdonkii ERR1204041, a genome-scale metabolic model of Alistipes onderdonkii ERR1204041, version 2.01: 5 reactions and 9 genes.

reaction | equation | compartment | EC | gene rule | PMID
b-galactosidase | H2O + Lactose → D-Galactose + D-glucose | cytosol | 3.2.1.23 | ERR1204041.contigs.RAST.CDS.1044 or ERR1204041.contigs.RAST.CDS.2142 or ERR1204041.contigs.RAST.CDS.1522 or ERR1204041.contigs.RAST.CDS.1521 or ERR1204041.contigs.RAST.CDS.2060 or ERR1204041.contigs.RAST.CDS.1358 or ERR1204041.contigs.RAST.CDS.2913 | -
Galactokinase | ATP + D-Galactose → ADP + D-galactopyranose 1-phosphate + H+ | cytosol | 2.7.1.6 | ERR1204041.contigs.RAST.CDS.3104 | -
UDPglucose-Hexose-1-Phosphate Uridylyltransferase | D-galactopyranose 1-phosphate + UDPglucose ⇌ D-Glucose 1-phosphate + UDP-D-galactose(2-) | cytosol | 2.7.7.12 | - | -
UTP-Glucose-1-Phosphate Uridylyltransferase | D-Glucose 1-phosphate + H+ + UTP ⇌ Diphosphate + UDPglucose | cytosol | 2.7.7.9 | - | -
UDPglucose 4-Epimerase | UDPglucose ⇌ UDP-D-galactose(2-) | cytosol | 5.1.3.2 | ERR1204041.contigs.RAST.CDS.1407 | -

Genes: ERR1204041.contigs.RAST.CDS.3104, ERR1204041.contigs.RAST.CDS.1044, ERR1204041.contigs.RAST.CDS.2142, ERR1204041.contigs.RAST.CDS.1522, ERR1204041.contigs.RAST.CDS.1521, ERR1204041.contigs.RAST.CDS.2060, ERR1204041.contigs.RAST.CDS.1358, ERR1204041.contigs.RAST.CDS.2913, ERR1204041.contigs.RAST.CDS.1407

Subsystem: Galactose metabolism